leucodelphinidin biosynthesis

Organism: Zea mays B73
Source: MaizeGDB_E2P2_B73 E2P2 pathway table (computationally predicted pathway/genome database)

Identifier: PWY-5152
Pathway class: Leucoanthocyanidin (flavan-3,4-diols) Biosynthesis
Linked pathways: (+)-dihydrokaempferol -> flavonoid biosynthesis -> leucopelargonidin and leucocyanidin biosynthesis; (2S)-eriodictyol -> luteolin biosynthesis -> leucopelargonidin and leucocyanidin biosynthesis
Evidence in the reference record: experimental
References: PMID 12828368, 14719829, 11402179, 15587706, 11287230, 8232589, 10476065, 10567704, 10504566, 2154946, 12435592, 3293532, 9892710, 12452676, 11164576

Summary (from the reference record of this pathway):
General background: Leucodelphinidin is a colorless intermediate in the biosynthesis of the corresponding colored anthocyanin delphinidin 3-O-glucoside and derivatives thereof (anthocyanin biosynthesis (delphinidin 3-O-glucoside)) [PMID 12828368] [PMID 14719829]. Leucoanthocyanidins in general are compounds at a branch-point embedded in that metabolic sequence and represent an important regulatory point to feed a range of flavonoid subclasses of diverse biological properties [PMID 11402179]. The occurrence of delphinidin-type pigments in the plant kingdom has been found widespread, namely in plant families such as Gentianacea, Geraniacea, Orchidaceae and Solanacea. Special attention to explore the underlying pathways has been paid to the genus Petunia which is a widely-cultivated flowering plant with a broad range of flower colors [PMID 15587706]. Leucodelphinidin which has a trihydroxylated B-ring gives rise to anthocyanins adding blue colors to a broad variety of plants [PMID 11287230]. About the pathway: The dihydroflavonol central to leucodelphinidin biosynthesis and the delphinidin derived anthocyanins is dihydromyricetin. The complete, trifold hydroxylation of the flavonoid B-ring to form dihydromyricetin can be catalyzed via various intermediates, such as dihydrokaempferol, dihydroquercetin and eriodictyol. The most important enzyme involved in the B-ring hydroxylation is the flavonoid 3',5'-hydroxylase [PMID 8232589] [PMID 10476065] [PMID 10567704]. The enzyme may successively hydroxylate naringenin and dihydrokaempferol at the 3' and 5'-position to form 5,7,3',4',5'-pentahydroxyflavanone and dihyromyricetin, respectively. However, intermediate substrates already hydroxylated at the 3'-position such as dihydroquercetin and eriodictyol are also accepted by the enzyme for 5'-hydroxylation and may constitute a prerequisite for this step [PMID 10476065]. It has been demonstrated that a cytochrome b5, presumably involved in the regulation of the flavonoid 3',5'-hydroxylase activity is necessary for the full color development of 3',5'-hydroxylated pigments [PMID 9892710]. Other factors, namely copigments such as phenolic acids [PMID 12452676], flavones and flavonols [PMID 11164576] are also involved in the stability and increase of color intensity. The flavonoid 3'-hydroxylase and the flavanone 3β-hydroxylase are modifying enzymes of this pathway which either specifically hydroxylate the B-ring 3'-position [PMID 10504566] or catalyze the conversion of flavanones to dihydroflavonols [PMID 2154946]. Although experimental evidence on the conversion of pentahydroxyflavanone to dihydromyrcetin is still missing the reaction is believed to occur [PMID 8232589] [PMID 10567704] [PMID 11287230]. The discernible step in the biosynthetic route towards leucoanthocyanidins is the stereospecific reduction of (2R,3R)-dihydroflavonols carried out by dihydroflavonol 4-reductase (DFR). The enzyme generally exhibits a pronounced substrate specificity which determines a visible pattern of anthocyanins, catechins and proanthocyanidins indicative for certain species [PMID 12435592]. However, other species such as Dahlia variabilis possess DFR's that are able to use a broad varieties of substrates including the three dihydroflavonols [PMID 3293532].

Reactions in order:
1. (+)-dihydrokaempferol + NADPH + dioxygen => (+)-taxifolin + NADP+ + H2O (EC 1.14.13.21; RXN-525)
   no enzyme is linked to this step in the database
2. (+)-taxifolin + dioxygen + NADPH + H+ => (+)-dihydromyricetin + NADP+ + H2O (EC 1.14.13; RXN-13718)
   no enzyme is linked to this step in the database
3. H+ + (2S)-eriodictyol + NADPH + dioxygen => (2S)-dihydrotricetin + NADP+ + H2O (EC 1.14.13.88; RXN-7921)
   no enzyme is linked to this step in the database
4. (2S)-dihydrotricetin + 2-oxoglutarate + dioxygen => (+)-dihydromyricetin + succinate + CO2 (EC 1.14.11.9; RXN-7922)
   enzyme: flavanone 3-dioxygenase, encoded by Zm00001eb039280, Zm00001eb041710, Zm00001eb051400, Zm00001eb067040, Zm00001eb067060, Zm00001eb067380, Zm00001eb068730, Zm00001eb073030, Zm00001eb175950, Zm00001eb200780, Zm00001eb219040, Zm00001eb256000, Zm00001eb375100, Zm00001eb431960
5. (+)-dihydromyricetin + NADPH + 2 H+ => (2R,3S,4S)-leucodelphinidin + NADP+ (EC 1.1.1.219; RXN-7784)
   enzyme: dihydroflavanol 4-reductase, encoded by Zm00001eb038160, Zm00001eb102000, Zm00001eb115330, Zm00001eb191320, Zm00001eb225320, Zm00001eb270500, Zm00001eb344520, Zm00001eb359030, Zm00001eb431510
   follows step 2

Genes (23): Zm00001eb039280, Zm00001eb041710, Zm00001eb051400, Zm00001eb067040, Zm00001eb067060, Zm00001eb067380, Zm00001eb068730, Zm00001eb073030, Zm00001eb175950, Zm00001eb200780, Zm00001eb219040, Zm00001eb256000, Zm00001eb375100, Zm00001eb431960, Zm00001eb038160, Zm00001eb102000, Zm00001eb115330, Zm00001eb191320, Zm00001eb225320, Zm00001eb270500, Zm00001eb344520, Zm00001eb359030, Zm00001eb431510
